# Solute transport > carrier-mediated transport > APC superfamily > metal cation transporter (NRAMP)

Organism: Daucus carota
Source: MapMan bin assignment (PLAZA 5.0)

Genes assigned to this bin (7):
DCAR_025769 DCAR_016670 DCAR_014378 DCAR_030891 DCAR_025566 DCAR_012773 DCAR_020083

Identifier: 24.2.3.10
Parent bin: Solute transport > carrier-mediated transport > APC superfamily
